MapMan bin: RNA biosynthesis > transcriptional regulation > Homeobox  transcription factor superfamily > transcription factor (HD-ZIP IV)
Species: Oryza brachyantha
Database: MapMan bin assignment (PLAZA 5.0)
Identifier: 15.5.3.3
Parent bin: RNA biosynthesis > transcriptional regulation > Homeobox  transcription factor superfamily

Genes assigned to this bin (13):
- LOC102714939 (homeobox-leucine zipper protein ROC6-like)
- LOC102712689 (homeobox-leucine zipper protein TF1)
- OB04G32930
- OB0042G10090
- OB08G15090
- OB01G40650
- LOC102703483 (homeobox-leucine zipper protein ROC4)
- OB10G26620
- OB06G16250
- OB09G23660
- LOC102710092 (homeobox-leucine zipper protein ROC5)
- OB08G12470
- OB08G15100
